AGORA2 Bacillus subtilis subsp subtilis 516 BAMY 102 633920 16710904: Unassigned
Organism: Bacillus subtilis subsp subtilis 516 BAMY 102 633920 16710904
6 reactions and 4 genes.

1. Oxaloacetate Decarboxylase, EC 1.1.1.38, 1.1.1.40, 4.1.1.-, 4.1.1.3
   H+ + Oxaloacetate → CO2 + Pyruvate  (cytosol)
   Genes: ADB62_RS18070

2. Propanoate:CoA ligase (AMP-forming) irreversible
   ATP + H+ + Propionate → Propinol adenylate + Diphosphate  (cytosol)
   Genes: ADB62_RS14405

3. Propinol Adenylate:Coa Ligase (AMP-Forming) Ec:6.2.1.17 Ec:6.2.1.1
   Propinol adenylate + CoA ⇌ AMP + H+ + Propanoyl-CoA  (cytosol)
   Genes: ADB62_RS14405

4. ATP:(R)-Glycerate 3-Phosphotransferase Ec:2.7.1.31
   ATP + D-glycerate → 3-Phospho-D-glycerate + ADP + H+  (cytosol)
   Genes: ADB62_RS11825

5. Isocitrate:NADP+ Oxidoreductase (Decarboxylating) Ec:1.1.1.42
   Isocitrate + NADP+ ⇌ oxalatosuccinate(3-) + H+ + NADPH  (cytosol)
   Genes: ADB62_RS14685

6. Oxalosuccinate:NADP+ Oxidoreductase (Decarboxylating) Ec:1.1.1.42
   oxalatosuccinate(3-) + H+ → 2-Oxoglutarate + CO2  (cytosol)
   Genes: ADB62_RS14685

Genes: ADB62_RS18070, ADB62_RS14685, ADB62_RS14405, ADB62_RS11825